Target: Myh11
Organism: Rattus norvegicus (translated from human by orthology)
Evidence: text mining, prediction, high-throughput screens or automatic expansion of pathway diagrams; not curated as such by hand
Identifier: E9PTU4

Text-mined or predicted regulation:
- Gata6 (Transcription factor GATA-6) induces transcription of Myh11 [ExTRI; PMID 10851229, 15550397]
- A6I0N3 induces transcription of Myh11 [ExTRI; PMID 16102021]
- Esr1 induces transcription of Myh11 [ExTRI; PMID 12496475]
- Myc (Myc proto-oncogene protein) induces transcription of Myh11 [ExTRI; PMID 12496475]
- Rbpj represses transcription of Myh11 [TFactS, DoRothEA confidence D; PMID 15987768]
- Sp1 (Transcription factor Sp1) induces transcription of Myh11 [ExTRI; PMID 15486317]
- Tef (Thyrotroph embryonic factor) induces transcription of Myh11 [ExTRI; PMID 14702338]
- Tfap2a induces transcription of Myh11 [ExTRI; PMID 12600823]
- Transcription factors without a cited paper, each regulates transcription of Myh11: A0A8I5ZMQ8, Egr1, Fos, Foxa1, Gata3, Mitf, Tfap2c [PAZAR, DoRothEA confidence D]; A6HL66 [ReMap, DoRothEA confidence D]